AMP biosynthesis via salvage pathway in Anopheles stephensi

Class: Purine metabolism. Proteins placed by automatic annotation (unreviewed entries).

Sub-pathway: AMP from adenine
Step 1 of 1: adenine phosphoribosyltransferase (EC 2.4.2.7). Genes: ASTEI06396 (A0A182YD60)
  AMP + diphosphate = 5-phospho-alpha-D-ribose 1-diphosphate + adenine [RHEA:16609]

Sub-pathway: AMP from adenosine
Step 1 of 1: adenosine kinase (EC 2.7.1.20). Genes: ASTEI02465 (A0A182Y1X9), ASTEI08319 (A0A182YIN3)
  adenosine + ATP = AMP + ADP + H(+) [RHEA:20824]
